Pathway: O-Antigen nucleotide sugar biosynthesis - Sphingobium indicum UT26S
KEGG pathway sjp00541
Organism: Sphingobium indicum UT26S (Prokaryotes > Bacteria > Alphaproteobacteria > Sphingobium)
Derived from the reference map by orthology, which does not show that the pathway is active here.
Class: Metabolism > Glycan biosynthesis and metabolism

[GDP-D-Rha4N biosynthesis, Fru-6P => GDP-D-Rha4N (module M01006, complete in this genome)]
Step 1: D-Fructose 6-phosphate => D-Mannose 6-phosphate. D-Mannose 6-phosphate <=> D-Fructose 6-phosphate (R00772, EC 5.3.1.8). Catalysed by mannose-6-phosphate isomerase: manA (SJA_C1-30110), manA (SJA_C1-30480); mannose-1-phosphate guanylyltransferase / mannose-6-phosphate isomerase: manC (SJA_C1-33250).
Step 2: D-Mannose 6-phosphate <=> D-Mannose 1-phosphate (R01818, EC 5.4.2.8). Catalysed by phosphomannomutase: manB (SJA_C1-30130), manB (SJA_C1-35240).
Step 3: D-Mannose 1-phosphate <=> GDP-mannose. GTP + D-Mannose 1-phosphate <=> Diphosphate + GDP-mannose (R00885, EC 2.7.7.13). Catalysed by mannose-1-phosphate guanylyltransferase: manC (SJA_C1-30120); mannose-1-phosphate guanylyltransferase / mannose-6-phosphate isomerase: manC.
Step 4: GDP-mannose => GDP-4-dehydro-6-deoxy-D-mannose. GDP-mannose <=> GDP-4-dehydro-6-deoxy-D-mannose + H2O (R00888, EC 4.2.1.47). Catalysed by GDPmannose 4,6-dehydratase: gmd (SJA_C1-30270).
Step 5: GDP-4-dehydro-6-deoxy-D-mannose => GDP-4-amino-4,6-dideoxy-alpha-D-mannose. GDP-4-amino-4,6-dideoxy-alpha-D-mannose + 2-Oxoglutarate <=> GDP-4-dehydro-6-deoxy-D-mannose + L-Glutamate (R10460, EC 2.6.1.102). Catalysed by perosamine synthetase: SJA_C1-30260.

[GDP-6-deoxy-Tal biosynthesis, GDP-Man => GDP-6-deoxy-Tal (module M01019, complete in this genome)]
Step 1: GDP-mannose => GDP-4-dehydro-6-deoxy-D-mannose. Reaction R00888 (gmd), as in step 4 of module M01006.
Step 2: GDP-4-dehydro-6-deoxy-D-mannose => GDP-6-deoxy-D-talose. GDP-6-deoxy-D-talose + NAD+ <=> GDP-4-dehydro-6-deoxy-D-mannose + NADH + H+ (R03396, EC 1.1.1.135). Catalysed by GDP-6-deoxy-D-talose 4-dehydrogenase: SJA_C1-30290. Alternatively: GDP-6-deoxy-D-talose + NADP+ <=> GDP-4-dehydro-6-deoxy-D-mannose + NADPH + H+ (R03398, EC 1.1.1.135). Catalysed by GDP-6-deoxy-D-talose 4-dehydrogenase: SJA_C1-30290.

[UDP-ManNAcA biosynthesis, UDP-GlcNAc => UDP-ManNAcA (module M01014, complete in this genome)]
Step 1: UDP-N-acetyl-alpha-D-glucosamine <=> UDP-N-acetyl-D-mannosamine (R00420, EC 5.1.3.14). Catalysed by UDP-N-acetylglucosamine 2-epimerase (non-hydrolysing): wecB (SJA_C1-22190).
Step 2: UDP-N-acetyl-D-mannosamine => UDP-N-acetyl-D-mannosaminouronate. UDP-N-acetyl-D-mannosamine + 2 NAD+ + H2O <=> UDP-N-acetyl-D-mannosaminouronate + 2 NADH + 2 H+ (R03317, EC 1.1.1.336). Catalysed by UDP-N-acetyl-D-mannosaminuronic acid dehydrogenase: wecC (SJA_C1-22180).

[Further reactions]
  UDP-glucose => UDP-glucuronate. UDP-glucose + H2O + 2 NAD+ <=> UDP-glucuronate + 2 NADH + 2 H+ (R00286, EC 1.1.1.22). Catalysed by UDPglucose 6-dehydrogenase: ugd (SJA_C1-19330), ugd (SJA_C1-22200).
  CDP-3,6-dideoxy-D-glucose <=> CDP-3,6-dideoxy-D-mannose (R04266, EC 5.1.3.10). Catalysed by CDP-paratose 2-epimerase: rfbB (SJA_C1-11160).
  dTDP-4-dehydro-beta-L-rhamnose => dTDP-L-rhamnose. dTDP-L-rhamnose + NADP+ <=> dTDP-4-dehydro-beta-L-rhamnose + NADPH + H+ (R02777, EC 1.1.1.133). Catalysed by dTDP-4-dehydrorhamnose reductase: rfbD (SJA_C2-00230).
  D-Glucose 1-phosphate <=> UDP-glucose. UTP + D-Glucose 1-phosphate <=> Diphosphate + UDP-glucose (R00289, EC 2.7.7.9). Catalysed by UTP--glucose-1-phosphate uridylyltransferase: galU (SJA_C1-02460).
  N-Acetyl-alpha-D-glucosamine 1-phosphate => UDP-N-acetyl-alpha-D-glucosamine. UTP + N-Acetyl-alpha-D-glucosamine 1-phosphate <=> Diphosphate + UDP-N-acetyl-alpha-D-glucosamine (R00416, EC 2.7.7.23). Catalysed by bifunctional UDP-N-acetylglucosamine pyrophosphorylase / glucosamine-1-phosphate N-acetyltransferase: glmU (SJA_C1-24250).

[Other genes on the map]
  galE (SJA_C1-20820): UDP-glucose 4-epimerase [K01784; EC 5.1.3.2]
  SJA_C1-34690: putative NAD-dependent epimerase/dehydratase [K01784; EC 5.1.3.2]
  glf (SJA_C2-00240): UDP-galactopyranose mutase [K01854; EC 5.4.99.9]
  SJA_C1-31330: putative NAD-dependent epimerase/dehydratase [K08679; EC 5.1.3.6]

[Modules complete in this genome]
  GDP-D-Rha4N biosynthesis, Fru-6P => GDP-D-Rha4N (M01006)
  UDP-ManNAcA biosynthesis, UDP-GlcNAc => UDP-ManNAcA (M01014)
  GDP-6-deoxy-Tal biosynthesis, GDP-Man => GDP-6-deoxy-Tal (M01019)
